MapMan bin: RNA processing > pre-mRNA splicing > U2-type-intron-specific major spliceosome > U1 small nuclear ribonucleoprotein particle (snRNP) > accessory protein activities
Species: Solanum lycopersicum
Database: MapMan bin assignment (PLAZA 5.0)
Identifier: 16.2.1.1.5
Parent bin: RNA processing > pre-mRNA splicing > U2-type-intron-specific major spliceosome > U1 small nuclear ribonucleoprotein particle (snRNP)
Child terms with annotated genes: RNA processing > pre-mRNA splicing > U2-type-intron-specific major spliceosome > U1 small nuclear ribonucleoprotein particle (snRNP) > accessory protein activities > pre-mRNA splicing factor (RBM25) (1); RNA processing > pre-mRNA splicing > U2-type-intron-specific major spliceosome > U1 small nuclear ribonucleoprotein particle (snRNP) > accessory protein activities > pre-mRNA-processing protein (LUC7) (2); RNA processing > pre-mRNA splicing > U2-type-intron-specific major spliceosome > U1 small nuclear ribonucleoprotein particle (snRNP) > accessory protein activities > pre-mRNA-processing protein (PRP39) (1); RNA processing > pre-mRNA splicing > U2-type-intron-specific major spliceosome > U1 small nuclear ribonucleoprotein particle (snRNP) > accessory protein activities > pre-mRNA-processing protein (PRP40A/B) (2); RNA processing > pre-mRNA splicing > U2-type-intron-specific major spliceosome > U1 small nuclear ribonucleoprotein particle (snRNP) > accessory protein activities > pre-mRNA-processing protein (PRP40C) (1)

RNA processing > pre-mRNA splicing > U2-type-intron-specific major spliceosome > U1 small nuclear ribonucleoprotein particle (snRNP) > accessory protein activities > pre-mRNA splicing factor (RBM25) (1):
Solyc05g005620.4

RNA processing > pre-mRNA splicing > U2-type-intron-specific major spliceosome > U1 small nuclear ribonucleoprotein particle (snRNP) > accessory protein activities > pre-mRNA-processing protein (LUC7) (2):
- LOC101259518 (uncharacterized LOC101259518)
- LOC101247022 (uncharacterized LOC101247022)

RNA processing > pre-mRNA splicing > U2-type-intron-specific major spliceosome > U1 small nuclear ribonucleoprotein particle (snRNP) > accessory protein activities > pre-mRNA-processing protein (PRP39) (1):
- LOC101258918 (pre-mRNA-processing factor 39-2)

RNA processing > pre-mRNA splicing > U2-type-intron-specific major spliceosome > U1 small nuclear ribonucleoprotein particle (snRNP) > accessory protein activities > pre-mRNA-processing protein (PRP40A/B) (2):
- LOC101256011 (pre-mRNA-processing protein 40A)
- Solyc11g044340.3

RNA processing > pre-mRNA splicing > U2-type-intron-specific major spliceosome > U1 small nuclear ribonucleoprotein particle (snRNP) > accessory protein activities > pre-mRNA-processing protein (PRP40C) (1):
- LOC101250296 (pre-mRNA-processing protein 40C)
